S-adenosyl-L-methionine biosynthesis in Gemmatirosa kalamazoonensis

Class: Amino-acid biosynthesis. Proteins placed by automatic annotation (unreviewed entries).

Sub-pathway: S-adenosyl-L-methionine from L-methionine
Step 1 of 1: methionine adenosyltransferase (EC 2.5.1.6). Genes: metK (J421_3128, W0RK00)
  L-methionine + ATP + H2O = S-adenosyl-L-methionine + phosphate + diphosphate [RHEA:21080]

Not placed at a step:
Other members. Genes: J421_1598 (W0RFL5)
